Organism: Sequoiadendron giganteum
Source: MapMan bin assignment (PLAZA 5.0)

Fatty CoA reductase (11):
SEGI_04737 SEGI_05263 SEGI_08075 SEGI_09411 SEGI_14541 SEGI_15018 SEGI_15313 SEGI_15524 SEGI_21047 SEGI_23207 SEGI_25802

Wax ester synthase diacylglycerol acyltransferase (9):
SEGI_00071 SEGI_08401 SEGI_14900 SEGI_16604 SEGI_16907 SEGI_17412 SEGI_23361 SEGI_30723 SEGI_37549

MapMan bin: Cell wall organisation > cutin and suberin > cuticular lipid formation > acyl-reduction pathway
Identifier: 21.9.1.6
Parent bin: Cell wall organisation > cutin and suberin > cuticular lipid formation
Child terms with annotated genes: Cell wall organisation > cutin and suberin > cuticular lipid formation > acyl-reduction pathway > fatty acyl CoA reductase (11); Cell wall organisation > cutin and suberin > cuticular lipid formation > acyl-reduction pathway > wax ester synthase and diacylglycerol acyltransferase (9)
